Organism: Celerinatantimonas diazotrophica, genome GCF_914590485.1 (Gammaproteobacteria); 8 of 13 orthologous groups of one pathway present.

- PanB, Ketopantoate hydroxymethyltransferase (COG0413; EC 2.1.2.11): LDO33_RS04005 (WP_263433845.1, 264 aa)
  (6R)-5,10-methylene-5,6,7,8-tetrahydrofolate + 3-methyl-2-oxobutanoate + H2O = 2-dehydropantoate + (6S)-5,6,7,8-tetrahydrofolate
- PanE, Ketopantoate reductase (COG1893; EC 1.1.1.169): LDO33_RS12325 (WP_165872652.1, 296 aa), LDO33_RS13995 (WP_131911927.1, 296 aa), LDO33_RS16265 (WP_131912395.1, 308 aa)
  (R)-pantoate + NADP(+) = 2-dehydropantoate + NADPH + H(+)
- PanD, Aspartate 1-decarboxylase (COG0853; EC 4.1.1.11): LDO33_RS03995 (WP_131913807.1, 126 aa)
  L-aspartate + H(+) = beta-alanine + CO2
- PanC, Pantothenate synthetase (pantoate--beta-alanine ligase, AMP-forming) (COG0414; EC 6.3.2.1): LDO33_RS04000 (WP_131913808.1, 281 aa)
  (R)-pantoate + beta-alanine + ATP = (R)-pantothenate + AMP + diphosphate + H(+)
- CoaA, Pantothenate kinase (COG1072; EC 2.7.1.33): LDO33_RS17330 (WP_131912210.1, 312 aa)
  (R)-pantothenate + ATP = (R)-4'-phosphopantothenate + ADP + H(+)
- CoaBC, Phosphopantothenoylcysteine synthetase (COG0452; EC 4.1.1.36;EC 6.3.2.5): LDO33_RS01800 (WP_131914385.1, 406 aa)
  N-[(R)-4-phosphopantothenoyl]-L-cysteine + H(+) = (R)-4'-phosphopantetheine + CO2; (R)-4'-phosphopantothenate + L-cysteine + CTP = N-[(R)-4-phosphopantothenoyl]-L-cysteine + CMP + diphosphate + H(+)
- CoaD, Phosphopantetheine adenylyltransferase (COG0669; EC 2.7.7.3): LDO33_RS01830 (WP_131914379.1, 160 aa)
  (R)-4'-phosphopantetheine + ATP + H(+) = 3'-dephospho-CoA + diphosphate
- CoaE, Dephospho-CoA kinase (COG0237; EC 2.7.1.24): LDO33_RS15655 (WP_224054928.1, 199 aa)
  3'-dephospho-CoA + ATP = ADP + CoA + H(+)
Not found in this genome: GadA (COG0076), aPPS (COG1701), PanK (COG5146), PoK (COG1829), CAB4 (COG1019)

Pathway or system: Pantothenate/CoA biosynthesis.
